A KEGG organism pathway
Organism: Symmachiella dynata (Prokaryotes > Bacteria > Planctomycetota > Symmachiella)
Genes are placed on KEGG's reference pathway by orthology. The organism may not use every step.

Genes:
* trpE (Mal52_07870): Anthranilate synthase component 1 [K01657; EC 4.1.3.27]
* pabA_2 (Mal52_60320): Aminodeoxychorismate synthase component 2 [K01658; EC 4.1.3.27]
* aroF_2 (Mal52_42150): Phospho-2-dehydro-3-deoxyheptonate aldolase, Tyr-sensitive [K01626; EC 2.5.1.54]
* gadB_1 (Mal52_57610): Glutamate decarboxylase beta [K01580; EC 4.1.1.15]
* gadB_2 (Mal52_57800): Glutamate decarboxylase [K01580; EC 4.1.1.15]
* Mal52_55710: hypothetical protein [K20528]
* wapA_3 (Mal52_09440): tRNA nuclease WapA precursor [K20276]
* Mal52_33410: PKD domain protein [K20276]
* lcfB_1 (Mal52_03930): Long-chain-fatty-acid--CoA ligase [K01897; EC 6.2.1.3]
* lcfB_2 (Mal52_40870): Long-chain-fatty-acid--CoA ligase [K01897; EC 6.2.1.3]
* Mal52_47120: Long-chain-fatty-acid--CoA ligase FadD15 [K01897; EC 6.2.1.3]
* lcfB_5 (Mal52_55250): Long-chain-fatty-acid--CoA ligase [K01897; EC 6.2.1.3]
* ntcA (Mal52_33870): Global nitrogen regulator [K10914]
* crp (Mal52_36120): cAMP receptor protein [K10914]
* novO (Mal52_05470): 8-demethylnovobiocic acid C(8)-methyltransferase [K20331; EC 2.1.1.349]
* ribD (Mal52_50970): Riboflavin biosynthesis protein RibD [K11752; EC 3.5.4.26, 1.1.1.193]
* Mal52_24550: multidrug resistance protein MdtN [K18306]
* Mal52_60830: Bacterial extracellular solute-binding protein, family 5 Middle [K02035]
* appA (Mal52_52320): Oligopeptide-binding protein AppA precursor [K02035]
* hbpA (Mal52_10350): Heme-binding protein A precursor [K02035]
* gsiC_1 (Mal52_10340): Glutathione transport system permease protein GsiC [K02033]
* gsiC_2 (Mal52_52310): Glutathione transport system permease protein GsiC [K02033]
* oppC (Mal52_10330): Oligopeptide transport system permease protein OppC [K02034]
* yejE (Mal52_52300): Inner membrane ABC transporter permease protein YejE [K02034]
* gsiA (Mal52_47780): Glutathione import ATP-binding protein GsiA [K02031, K02032]
* yidC (Mal52_54730): Membrane protein insertase YidC [K03217]
* Mal52_01820: bifunctional preprotein translocase subunit SecD/SecF [K12257]
* Mal52_54420: preprotein translocase subunit SecE [K03073]
* Mal52_48100: preprotein translocase subunit SecG [K03075]
* secY (Mal52_54100): Protein translocase subunit SecY [K03076]
* Mal52_01830: preprotein translocase subunit YajC [K03210]
* Mal52_23360: preprotein translocase subunit SecA [K03070; EC 7.4.2.8]
* Mal52_33430: preprotein translocase subunit SecA [K03070; EC 7.4.2.8]
* Mal52_57470: preprotein translocase subunit SecA [K03070; EC 7.4.2.8]
* ftsY (Mal52_06760): Signal recognition particle receptor FtsY [K03110]
* ffh_1 (Mal52_08740): Signal recognition particle protein [K03106; EC 3.6.5.4]
* ffh_2 (Mal52_08750): Signal recognition particle protein [K03106; EC 3.6.5.4]

Compounds on the reference map, across all species:
Oxygen; Orthophosphate; Sulfate; Succinate semialdehyde; 4-Aminobutanoate; L-Noradrenaline; L-Adrenaline; L-Fucose; N-Butyryl-L-homoserine lactone; N-(3-Oxooctanoyl)homoserine lactone; N-Heptanoylhomoserine lactone; N-(3-Hydroxy-7-cis-tetradecenoyl)homoserine lactone; 2-Heptyl-3-hydroxy-quinolone; AI-2; 3',5'-Cyclic diGMP; CAI-1; N-Acyl-L-homoserine lactone; cis-11-Methyl-2-dodecenoic acid; 2-Heptyl-4(1H)-quinolone; N-(4-Coumaroyl)-L-homoserine lactone; (4S)-4-Hydroxy-5-phosphooxypentane-2,3-dione; N-(3-Hydroxybutanoyl)-L-homoserine lactone; N-Hexanoyl-L-homoserine lactone; N-(3-Oxohexanoyl)-L-homoserine lactone; N-Octanoyl-L-homoserine lactone; N-3-Hydroxyoctanoyl-L-homoserine lactone; N-3-Oxo-dodecanoyl-L-homoserine lactone; cis-2-Dodecenoic acid; AIP-1; CSP; CSP; Blp; SHP2; SHP3; cCF10; iCF10; cAD1; iAD1; ComX pheromone; PhrA pentapeptide; PhrC pentapeptide; PhrE pentapeptide; PhrF pentapeptide; PhrG pentapeptide; PhrH pentapeptide; PhrK pentapeptide; NprX peptide; PapR peptide; AIP-2; AIP-3; AIP-4; AgrD peptide; AgrD1 peptide; GBAP; R-THMF

The pathway described above: Quorum sensing - Symmachiella dynata
KEGG pathway sdyn02024
Class: Cellular Processes > Cellular community - prokaryotes

Quorum sensing (QS) is a regulatory system that allows bacteria to share information about cell density and adjust gene expression accordingly. All QS bacteria produce and release chemical signal molecules called autoinducers (AIs) that increase in concentration as a function of cell density. The most commonly studied AIs belong to one of the following three categories: acylated homoserine lactones, also referred to as AI-1, used by Gram-negative bacteria; peptide signals, used by Gram-positive bacteria; and AI-2, used by both Gram-negative and Gram-positive bacteria. QS can be divided into at least 4 steps: production of AIs by the bacterial cell; release of AIs, either actively or passively, into the surrounding environment; recognition of AIs by specific receptors; and leading to changes in gene regulation once they exceed a threshold concentration. The processes controlled by QS include virulence, competence, conjugation, antibiotic production, motility, sporulation, and biofilm formation.

Related pathways:
* Flagellar assembly
